Organism: Sideroxydans lithotrophicus ES-1. Proteins placed by automatic annotation (unreviewed entries).

Member: methylisocitrate lyase (EC 4.1.3.30). Genes: prpB (Slit_1190, D5CR42)
  (2S,3R)-3-hydroxybutane-1,2,3-tricarboxylate = pyruvate + succinate [RHEA:16809]
Member: 2-methylcitrate dehydratase (EC 4.2.1.79). Genes: Slit_1188 (D5CR40)
  (2S,3S)-2-methylcitrate = 2-methyl-cis-aconitate + H2O [RHEA:17725]

Pathway: propanoate degradation (organic acid metabolism) in Sideroxydans lithotrophicus ES-1.
